AGORA2 Vagococcus fluvialis DSM 5731: Ubiquinone and other terpenoid-quinone biosynthesis
Organism: Vagococcus fluvialis DSM 5731
13 reactions.

1. Chorismate pyruvate lyase (CHRPL), EC 4.1.3.40
   chorismate → 4-hydroxybenzoate + Pyruvate  (cytosol)
   MetaNetX MNXR1161

2. Hydroxybenzoate octaprenyltransferase (HBZOPT), EC 2.5.1.39
   4-hydroxybenzoate + all-trans-Octaprenyl diphosphate → 3-Octaprenyl-4-hydroxybenzoate + Diphosphate  (cytosol)
   MetaNetX MNXR55621

3. Octaprenyl-hydroxybenzoate decarboxylase (OPHBDC), EC 4.1.1.-
   3-Octaprenyl-4-hydroxybenzoate + proton → 2-Octaprenylphenol + Carbon dioxide  (cytosol)
   MetaNetX MNXR3978

4. 2-Octaprenylphenol hydroxylase (anaerobic) (OPHHX3)
   2-Octaprenylphenol + 2 ATP + 3 Water + Nicotinamide adenine dinucleotide → 2-Octaprenyl-6-hydroxyphenol + 2 ADP + 3 proton + Nicotinamide adenine dinucleotide - reduced + 2 hydrogenphosphate  (cytosol)
   MetaNetX MNXR3981

5. 2-octaprenyl-6-hydroxyphenol methylase (OHPHM), EC 2.1.1.222, 2.1.1.64
   2-Octaprenyl-6-hydroxyphenol + S-Adenosyl-L-methionine → 2-Octaprenyl-6-methoxyphenol + S-Adenosyl-L-homocysteine + proton  (cytosol)
   MetaNetX MNXR3953

6. 2-octaprenyl-6-methoxyphenol hydroxylase (anaerobic) (OMPHHX3), EC 1.14.13.-
   2-Octaprenyl-6-methoxyphenol + 2 ATP + 3 Water + Nicotinamide adenine dinucleotide → 2-Octaprenyl-6-methoxy-1,4-benzoquinol + 2 ADP + 3 proton + Nicotinamide adenine dinucleotide - reduced + 2 hydrogenphosphate  (cytosol)

7. 2-Octaprenyl-6-methoxy-benzoquinol methylase (OMBZLM), EC 2.1.1.201
   2-Octaprenyl-6-methoxy-1,4-benzoquinol + S-Adenosyl-L-methionine → 2-Octaprenyl-3-methyl-6-methoxy- 1,4-benzoquinol + S-Adenosyl-L-homocysteine + proton  (cytosol)
   MetaNetX MNXR69584

8. 2-Octaprenyl-3-methyl-6-methoxy-1,4-benzoquinol hydroxylase (anaerobic) (OMMBLHX3), EC 1.14.13.-
   2-Octaprenyl-3-methyl-6-methoxy- 1,4-benzoquinol + 2 ATP + 3 Water + Nicotinamide adenine dinucleotide → 2-Octaprenyl-3-methyl-5-hydroxy-6-methoxy-1,4-benzoquinol + 2 ADP + 3 proton + Nicotinamide adenine dinucleotide - reduced + 2 hydrogenphosphate  (cytosol)
   MetaNetX MNXR69587

9. 3-Dimethylubiquinonol 3-methyltransferase (DMQMT), EC 2.1.1.64
   2-Octaprenyl-3-methyl-5-hydroxy-6-methoxy-1,4-benzoquinol + S-Adenosyl-L-methionine → S-Adenosyl-L-homocysteine + proton + Ubiquinol-8  (cytosol)
   MetaNetX MNXR1632

10. S-adenosylmethione:2-demthylmenaquinone methyltransferase (menaquinone 7), reversed (AMMQT7rev), EC 2.1.1.163
   S-Adenosyl-L-homocysteine + proton + Menaquinone 7 → 2-Demethylmenaquinone 7 + S-Adenosyl-L-methionine  (cytosol)
   MetaNetX MNXR81103

11. 1,4-dihydroxy-2-naphthoate polyprenyltransferase (DHNAOT7), EC 2.5.1.74
   2-Demethylmenaquinone 7 + Carbon dioxide + Nicotinamide adenine dinucleotide - reduced + Diphosphate → 1,4-Dihydroxy-2-naphthoate + all-trans-Heptaprenyl diphosphate + Nicotinamide adenine dinucleotide  (cytosol)
   MetaNetX MNXR79883

12. 1,4-dihydroxy-2-naphthoate octaprenyltransferase (DHNAOT4), EC 2.5.1.74
   1,4-Dihydroxy-2-naphthoate + proton + all-trans-Octaprenyl diphosphate → 2-Demethylmenaquinol 8 + Carbon dioxide + Diphosphate  (cytosol)
   MetaNetX MNXR55224

13. S-adenosylmethione:2-demthylmenaquinone methyltransferase (menaquinone 8) (AMMQT8)
   2-Demethylmenaquinone 8 + S-Adenosyl-L-methionine → S-Adenosyl-L-homocysteine + proton + Menaquinone 8  (cytosol)